Organism: Ramphastos sulfuratus. Proteins placed by automatic annotation (unreviewed entries).

Member: 4-hydroxybenzoate polyprenyltransferase (EC 2.5.1.39). Genes: Ubiad1 (RAMSUL_R04219, A0A852BXS7)
  all-trans-decaprenyl diphosphate + 4-hydroxybenzoate = 4-hydroxy-3-(all-trans-decaprenyl)benzoate + diphosphate [RHEA:44564]
  menadiol + (2E,6E,10E)-geranylgeranyl diphosphate = menaquinol-4 + diphosphate [RHEA:74083]
Other members. Genes: Coq9 (RAMSUL_R13911, A0A852BUR7), Coq8a (RAMSUL_R07008, A0A852CNP0)

Pathway: ubiquinone biosynthesis (cofactor biosynthesis) in Ramphastos sulfuratus.
